Alanine and aspartate metabolism in Ruminococcus bromii ERR2221220
Subsystem of AGORA2 Ruminococcus bromii ERR2221220, a genome-scale metabolic model of Ruminococcus bromii ERR2221220, version 2.01. It holds 7 reactions and 11 genes.

1. Alanine Racemase, EC 5.1.1.1
   L-alanine <=> D-alanine  (cytosol)
   Genes: ERR2221220.contigs.RAST.CDS.259 or ERR2221220.contigs.RAST.CDS.546

2. D-alanine--D-alanine ligase (EC 6.3.2.4)
   2 D-alanine + ATP => ADP + D-Alanyl-D-alanine + proton + hydrogenphosphate  (cytosol)

3. Argininosuccinate Lyase, EC 4.3.2.1
   N(omega)-(L-Arginino)succinate <=> L-arginine + Fumarate  (cytosol)
   Genes: ERR2221220.contigs.RAST.CDS.1618

4. Argininosuccinate Synthase, EC 6.3.4.5
   L-aspartate + ATP + L-citrulline => AMP + N(omega)-(L-Arginino)succinate + proton + Diphosphate  (cytosol)
   Genes: ERR2221220.contigs.RAST.CDS.1617

5. Asparagine Synthase (Glutamine-Hydrolysing), EC 6.3.5.4
   L-aspartate + ATP + L-glutamine + Water => AMP + L-asparagine + L-glutamate + proton + Diphosphate  (cytosol)
   Genes: ERR2221220.contigs.RAST.CDS.583 or ERR2221220.contigs.RAST.CDS.345

6. L-Asparagine Amidohydrolase / Cyanoamino Acid Metabolism / Nitrogen Metabolism Ec:3.5.1.1 Ec:3.5.1.38
   L-asparagine + Water => L-aspartate + Ammonium  (cytosol)
   Genes: ERR2221220.contigs.RAST.CDS.1428

7. Aspartate Transaminase, EC 2.6.1.1
   2-Oxoglutarate + L-aspartate <=> L-glutamate + Oxaloacetate  (cytosol)
   Genes: ERR2221220.contigs.RAST.CDS.1946 or ERR2221220.contigs.RAST.CDS.802 or ERR2221220.contigs.RAST.CDS.2040 or ERR2221220.contigs.RAST.CDS.1546

Genes: ERR2221220.contigs.RAST.CDS.259, ERR2221220.contigs.RAST.CDS.546, ERR2221220.contigs.RAST.CDS.1618, ERR2221220.contigs.RAST.CDS.1617, ERR2221220.contigs.RAST.CDS.583, ERR2221220.contigs.RAST.CDS.345, ERR2221220.contigs.RAST.CDS.1946, ERR2221220.contigs.RAST.CDS.802, ERR2221220.contigs.RAST.CDS.2040, ERR2221220.contigs.RAST.CDS.1546, ERR2221220.contigs.RAST.CDS.1428